Organism: Magnolia biondii
Source: MapMan bin assignment (PLAZA 5.0)

Genes assigned to this bin (2):
- MBI17_g12498_MAGBIO
- MBI19_g32691_MAGBIO

MapMan bin: RNA processing > organelle machinery > ribonuclease activities > endoribonuclease (CSP41)
Identifier: 16.11.1.5
Parent bin: RNA processing > organelle machinery > ribonuclease activities
